Organism: Homo sapiens

Predicted complexes listed under this subunit:
CCAR1, [this subunit] [hu.MAP3]
SCGN, NBR1, [this subunit] [hu.MAP]
RNF220, [this subunit], ZC4H2 [hu.MAP2]
SCGN, NBR1, KIF14, [this subunit] [hu.MAP]
COLEC12, RNF220, [this subunit], ZC4H2 [hu.MAP2]

Subunit: AGGF1